# SNARE interactions in vesicular transport - Fusarium graminearum
KEGG pathway fgr04130
Organism: Fusarium graminearum (Eukaryotes > Fungi > Ascomycetes > Sordariomycetes)
Projected from a reference pathway through KEGG orthologs, so not all of it need apply to this organism.
Class: Genetic Information Processing > Folding, sorting and degradation

Interactions and regulation (reference wiring, genes placed by orthology)
FGSG_08537 [VAMP4] activates FGSG_00950 [STX1B_2_3]/FGSG_09928 [STX1B_2_3].
FGSG_08537 [VAMP4] activates the complex of FGSG_01890 [STX16] + FGSG_07007 [TLG1] + FGSG_13906 [VTI1].
FGSG_06394 [YKT6] activates the complex of FGSG_13906 [VTI1] + FGSG_10727 [STX8].
FGSG_01435 [BET1]/FGSG_09498 [BET1] activates the complex of FGSG_05226 [SEC22] + FGSG_12137 [GOSR2] + FGSG_08940 [STX5].
FGSG_05226 [SEC22] activates FGSG_00494 [SEC20].

Genes
FGSG_00950: hypothetical protein [K08486]
FGSG_09928: hypothetical protein [K08486]
FGSG_01890: hypothetical protein [K08489]
FGSG_08940: hypothetical protein [K08490]
FGSG_13906: hypothetical protein [K08493]
FGSG_01020: hypothetical protein [K08495]
FGSG_12137: hypothetical protein [K08496]
FGSG_00494: hypothetical protein [K08497]
FGSG_07007: hypothetical protein [K08499]
FGSG_10727: hypothetical protein [K08501]
FGSG_01435: hypothetical protein [K08504]
FGSG_09498: hypothetical protein [K08504]
FGSG_08537: hypothetical protein [K08513]
FGSG_09021: hypothetical protein [K08515]
FGSG_06394: hypothetical protein [K08516]
FGSG_05226: transporter SEC22 [K08517]
